Receptor: BRI1
Organism: Arabidopsis thaliana
Protein name: Protein BRASSINOSTEROID INSENSITIVE 1

Ligands in cell-cell communication lists:
- BRS1: listed by PlantPhoneDB; from STRING